# Nitrogen metabolism - Actinotignum schaalii
KEGG pathway asg00910
Organism: Actinotignum schaalii (Prokaryotes > Bacteria > Actinomycetota > Actinotignum)
Genes are placed on KEGG's reference pathway by orthology. The organism may not use every step.
Class: Metabolism > Energy metabolism

The biological process of the nitrogen cycle is a complex interplay among different microorganisms catalyzing different reactions, where nitrogen is found in various oxidation states ranging from +5 in nitrate to -3 in ammonia. The core nitrogen cycle involves four reduction pathways and two oxidation pathways. Nitrogen fixation is the process of reducing atmospheric molecular nitrogen to ammonia, a biologically useful reduced form incorporated into amino acids and other vital compounds. The ability of fixing atmospheric nitrogen by the nitrogenase enzyme complex is present in restricted prokaryotes (diazotrophs). The other reduction pathways are assimilatory nitrate reduction and dissimilatory nitrate reduction both for conversion to ammonia, and denitrification. Denitrification is a respiration in which nitrate or nitrite is reduced as a terminal electron acceptor under low oxygen or anoxic conditions, producing gaseous nitrogen compounds (N2, NO and N2O) to the atmosphere. The two oxidation pathways are nitrification and anaerobic ammonium oxidation (anammox). Nitrification is the oxidation of ammonia (NH3) with oxygen into nitrite followed by the oxidation of nitrite into nitrate. The first step is performed by ammonia-oxidizing microorganisms (e.g., Nitrosomonas and Nitrosococcus) and the second step by nitrite-oxidizing microorganisms (e.g., Nitrobacter). Anammox is a biochemical process of oxidizing ammonium (NH4+) into dinitrogen gas (N2) using nitrite as an electron acceptor. It occurs in the anammoxosome, a membrane bound compartment inside the cytoplasm, of anammox bacteria (e.g., Planctomycetes).

Reactions:
Carbamoyl phosphate => Carbamate. ATP + Carbamate <=> ADP + Carbamoyl phosphate (R01395, EC 2.7.2.2). Catalysed by carbamate kinase: FB03_04675.
Ammonia => L-Glutamine. ATP + L-Glutamate + Ammonia <=> ADP + Orthophosphate + L-Glutamine (R00253, EC 6.3.1.2). Catalysed by glutamine synthetase: FB03_01280, FB03_01290.
L-Glutamate <=> Ammonia. L-Glutamate + NADP+ + H2O <=> 2-Oxoglutarate + Ammonia + NADPH + H+ (R00248, EC 1.4.1.4). Catalysed by glutamate dehydrogenase (NADP+): FB03_05825.
